One subsystem of EMBL GEMs Nocardia transvalensis NBRC 15921, a genome-scale metabolic model of Nocardia transvalensis NBRC 15921: 5 reactions and 4 genes.
The model file names no subsystems; reactions are grouped by the subsystem or pathway that their identifiers have in BiGG, VMH, KEGG or MetaCyc, so a group may be only a fragment of its pathway.

reaction | equation | compartment | EC | gene rule | PMID
4 Hydroxyphenylpyruvateoxygen oxidoreductase | 3-(4-Hydroxyphenyl)pyruvate + O2 -> CO2 + Homogentisate | cytosol | 1.13.11.27 | WP_040750927.1 | -
Homogentisateoxygen 1 2 oxidoreductase  decyclizing | O2 + Homogentisate -> H+ + 4 Maleylacetoacetate | cytosol | 1.13.11.5 | WP_040747791.1 | -
Maleylacetoacetate isomerase | 4 Maleylacetoacetate -> 4 Fumarylacetoacetate | cytosol | 5.2.1.2 | - | -
Fumarylacetoacetase | H2O + 4 Fumarylacetoacetate -> Acetoacetate + Fumarate + H+ | cytosol | 3.7.1.2 | WP_040752336.1 | -
2-hydroxyhepta-2,4-diene-1,7-dioate isomerase | 2-Hydroxyhepta-2-4-dienedioate <-> 2-Oxohept-3-ene-1,7-dioate | cytosol | - | WP_040749672.1 | -

Genes: WP_040750927.1, WP_040752336.1, WP_040747791.1, WP_040749672.1

Subsystem: Tyrosine metabolism